Oxidative phosphorylation - Niabella insulamsoli
KEGG pathway nij00190
Organism: Niabella insulamsoli (Prokaryotes > Bacteria > Bacteroidota > Niabella)
The steps and any description are KEGG's general ones. This genome's genes are matched to them by orthology.
Only part of this genome's gene assignments is listed here.
Class: Metabolism > Energy metabolism

Reactions
- Ubiquinone + NADH + H+ => Ubiquinol + NAD+. Ubiquinone + NADH + H+ + 4 H+ <=> Ubiquinol + NAD+ + 4 H+ (R11945, EC 7.1.1.2). Catalysed by NADH-quinone oxidoreductase subunit F: nuoF (ABDK00_013475); NADH-quinone oxidoreductase subunit H: nuoH (ABDK00_013490); NADH-quinone oxidoreductase subunit I: nuoI (ABDK00_013495); NADH-quinone oxidoreductase subunit K: nuoK (ABDK00_013505); NADH-quinone oxidoreductase subunit L: nuoL (ABDK00_013510).

Other genes on the map
- ppk1 (ABDK00_000920): polyphosphate kinase [K00937; EC 2.7.4.1]
- ppk1 (ABDK00_008645): polyphosphate kinase [K00937; EC 2.7.4.1]
- ABDK00_006480: inorganic diphosphatase [K01507; EC 3.6.1.1]
- atpB (ABDK00_015080): F-type H+-transporting ATPase subunit a [K02108]
- atpE (ABDK00_015075): F-type H+-transporting ATPase subunit c [K02110]
- atpA (ABDK00_015915): F-type H+/Na+-transporting ATPase subunit alpha [K02111; EC 7.1.2.2, 7.2.2.1]
- atpD (ABDK00_004105): F-type H+/Na+-transporting ATPase subunit beta [K02112; EC 7.1.2.2, 7.2.2.1]
- atpH (ABDK00_015065): F-type H+-transporting ATPase subunit delta [K02113]
- atpG (ABDK00_010595): F-type H+-transporting ATPase subunit gamma [K02115]
- cyoE (ABDK00_017720): heme o synthase [K02257; EC 2.5.1.141]
- ABDK00_017725: cytochrome c oxidase subunit I [K02274; EC 7.1.1.9]

Modules complete in this genome
- NADH:quinone oxidoreductase, prokaryotes (M00144)
- Cytochrome c oxidase, prokaryotes (M00155)
- F-type ATPase, prokaryotes and chloroplasts (M00157)
